A KEGG organism pathway
Organism: Pantherophis guttatus (corn snake) (Eukaryotes > Animals > Reptiles > Squamata)
Genes are placed on KEGG's reference pathway by orthology. The organism may not use every step.

## Genes
DNTT (117673154): DNA nucleotidylexotransferase isoform X1 [K00977; EC 2.7.7.31]
POLL (117678624): DNA polymerase lambda [K03512; EC 2.7.7.7, 4.2.99.-]
POLM (117659643): LOW QUALITY PROTEIN: DNA-directed DNA\/RNA polymerase mu [K03513; EC 2.7.7.7]
117666927: flap endonuclease 1-like isoform X1 [K04799; EC 3.1.-.-]
FEN1 (117667031): flap endonuclease 1 [K04799; EC 3.1.-.-]
PRKDC (117672768): DNA-dependent protein kinase catalytic subunit [K06642; EC 2.7.11.1]
LIG4 (117671153): DNA ligase 4 [K10777; EC 6.5.1.1]
MRE11 (117660556): double-strand break repair protein MRE11 [K10865]
RAD50 (117656381): DNA repair protein RAD50 [K10866; EC 3.6.-.-]
XRCC6 (117655335): X-ray repair cross-complementing protein 6 isoform X1 [K10884]
XRCC5 (117668214): ATP-dependent DNA helicase 2 subunit 2 [K10885]
XRCC4 (117679355): DNA-repair protein XRCC4 [K10886]
DCLRE1C (117669995): DNA cross-link repair 1C protein [K10887; EC 3.1.-.-]
NHEJ1 (117675257): non-homologous end-joining factor 1 [K10980]

The pathway described above: Non-homologous end-joining - Pantherophis guttatus (corn snake)
KEGG pathway pgut03450
Class: Genetic Information Processing > Replication and repair
